S-adenosyl-L-methionine biosynthesis in Thalassolituus maritimus

Class: Amino-acid biosynthesis. Proteins placed by automatic annotation (unreviewed entries).

Sub-pathway: S-adenosyl-L-methionine from L-methionine
Step 1 of 1: methionine adenosyltransferase (EC 2.5.1.6). Genes: metK (SAMN05421686_10825, A0A1N7NZS6)
  L-methionine + ATP + H2O = S-adenosyl-L-methionine + phosphate + diphosphate [RHEA:21080]
